superpathway of pyrimidine nucleobases salvage

Organism: Rosa chinensis
Source: RchinensisCyc enzyme list, placed on PMN pathways by enzyme name (computationally predicted pathway/genome database)

Identifier: PWY-7208
Pathway class: Pyrimidine Nucleotide Salvage
Sub-pathways: pyrimidine nucleobases salvage I; UTP and CTP de novo biosynthesis
Evidence in the reference record: computational

Summary (from the reference record of this pathway):
General Background The essential ribonucleoside triphosphates (UTP and CTP) can be synthesized either de novo (see superpathway of pyrimidine ribonucleotides de novo biosynthesis) or by utilizing free pyrimidine bases (uracil and cytosine) or their nucleosides (uridine and cytidine) by importing them from the environment. Both free bases and nucleosides can be imported into the cell by specialized transporters [PMID 8982282, 22616996, 22857534]. On the other hand, nucleotides (which are phosphorylated) can not be imported due to their negative charge, and thus can not be salvaged from the environment. Salvage is very important for many types of organisms and cells. Studies with the plant Arabidopsis thaliana showed that uracil salvage is necessary for early development [PMID 19563437] and that uridine salvage plays a crucial role in photoassimilate allocation and partioning [PMID 21828290]. The inability to salvage uracil caused a light-dependent dramatic pale-green to albino phenotype, dwarfism and the inability to produce viable progeny in loss-of-function mutants [PMID 19563437]. In mammals it is generally accepted that only the liver and kidney maintain de novo pyrimidine and purine synthesis, and supply other tissues and organs, including the brain, with pyrimidine nucleosides (mainly uridine) and purine nucleosides and bases for nucleotide synthesis [PMID 11782482, 15772079, 16769123]. Any of the pyrimidine bases and pyrimidine nucleosides can in theory serve as a total source of pyrimidine for ribonucleoside triphosphates biosynthesis (and subsequently for deoxyribonucleoside triphosphates synthesis). It is well documented that yeast prefer to salvage nucleobases, while animals prefer the salvage of nucleosides. About This Pathway The key enzyme in the salvage of the pyrimidine nucleobase uracil is (uracil phosphoribosyltransferase (EC 2.4.2.9) (UPRT), which transfers a phosphoribosyl group from 5-phospho-α-D-ribose 1-diphosphate (PRPP) to uracil, generating UMP in a single step. The enzyme is found in archaea, bacteria, lower eukaryotes and plants [PMID 16660311, 216696, 2189783, 8856065, 11773618, 14658380]. This pathway was shown to be the major route for uracil salvage in potato tubers [PMID 12244448]. Mammals lack the enzyme, and thereby are unable to perform the one-step salvage of uracil [PMID 15685165] and are limited to recycling pyrimidine nucleosides via uridine kinases (see pyrimidine ribonucleosides salvage I). Some archaea, bacteria and lower eukaryotes that possess the enzyme cytosine deaminase (EC 3.5.4.1) are also able to salvage exogenously supplied cytosine by converting it to uracil (see pyrimidine nucleobases salvage II). Once the nucleobases are converted to UMP, it can be phosphorylated to form the RNA building blocks UTP and CTP by the enzymes that participate in the de novo biosynthetic pathway, as described in the pathway UTP and CTP de novo biosynthesis.

Reactions in order:
[pyrimidine nucleobases salvage I]
1. 5-phospho-α-D-ribose 1-diphosphate + uracil => diphosphate + UMP (EC 2.4.2.9; URACIL-PRIBOSYLTRANS-RXN)
   enzyme: uracil phosphoribosyltransferase, encoded by RcHm_v2.0_Chr2g0173421, RcHm_v2.0_Chr2g0175311, RcHm_v2.0_Chr3g0465081, RcHm_v2.0_Chr5g0075381, RcHm_v2.0_Chr2g0143031, RcHm_v2.0_Chr2g0143071
[UTP and CTP de novo biosynthesis]
2. ATP + UMP => ADP + UDP (EC 2.7.4.22, 2.7.4.14; RXN-12002)
   enzyme: UMP kinase, encoded by RcHm_v2.0_Chr2g0173511, RcHm_v2.0_Chr2g0120171, RcHm_v2.0_Chr3g0457521, RcHm_v2.0_Chr3g0471731, RcHm_v2.0_Chr1g0343601, RcHm_v2.0_Chr1g0374821
3. ATP + UDP => ADP + UTP (EC 2.7.4.6; UDPKIN-RXN)
   no enzyme is linked to this step in the database
4. ATP + UTP + L-glutamine + H2O => 2 H+ + ADP + phosphate + CTP + L-glutamate (EC 6.3.4.2; CTPSYN-RXN)
   enzyme: CTP synthetase, encoded by RcHm_v2.0_Chr5g0022491, RcHm_v2.0_Chr5g0022521, RcHm_v2.0_Chr7g0241901, RcHm_v2.0_Chr2g0156931

Genes (16): RcHm_v2.0_Chr2g0173421, RcHm_v2.0_Chr2g0175311, RcHm_v2.0_Chr3g0465081, RcHm_v2.0_Chr5g0075381, RcHm_v2.0_Chr2g0143031, RcHm_v2.0_Chr2g0143071, RcHm_v2.0_Chr2g0173511, RcHm_v2.0_Chr2g0120171, RcHm_v2.0_Chr3g0457521, RcHm_v2.0_Chr3g0471731, RcHm_v2.0_Chr1g0343601, RcHm_v2.0_Chr1g0374821, RcHm_v2.0_Chr5g0022491, RcHm_v2.0_Chr5g0022521, RcHm_v2.0_Chr7g0241901, RcHm_v2.0_Chr2g0156931
